EMBL GEMs Paracoccus sphaerophysae HAMBI 3106: Energy Metabolism
Organism: Paracoccus sphaerophysae HAMBI 3106
3 reactions and 1 gene.
The model file names no subsystems; reactions are grouped by the subsystem or pathway that their identifiers have in BiGG, VMH, KEGG or MetaCyc, so a group may be only a fragment of its pathway.

1. Ferredoxin NADPH linked hydrogenase
   2 H2 + NADP+ + Ferredoxin (oxidized form 4:2) <=> 3 H+ + NADPH + Ferredoxin (reduced form 4:2)  (cytosol)

2. Cytochrome b Cytochrome c electron transfer
   Ferrocytochrome c C42H53FeN8O6S2 + Ferricytochrome c <=> Ferricytochrome b + Ferrocytochrome C  (cytosol)
   Genes: WP_084115478.1

3. Cytochrome b Menaquinone oxidoreductase
   Menaquinol 8 [cytosol] + 2 Ferricytochrome b [cytosol] => Menaquinone 8 [cytosol] + 2 H+ [periplasm] + 2 Ferrocytochrome c C42H53FeN8O6S2 [cytosol]